One subsystem of EMBL GEMs Chryseobacterium hispalense DSM 25574, a genome-scale metabolic model of Chryseobacterium hispalense DSM 25574: 112 reactions and 36 genes.
The model file names no subsystems; reactions are grouped by the subsystem or pathway that their identifiers have in BiGG, VMH, KEGG or MetaCyc, so a group may be only a fragment of its pathway.

reaction | equation | compartment | EC | gene rule | PMID
3-oxoacyl-[acyl-carrier-protein] reductase (n-C4:0) | Acetoacetyl-ACP + H+ + NADPH <=> (3R)-3-Hydroxyacyl-[acyl-carrier protein] + NADP+ | cytosol | 1.1.1.100 | WP_029295676.1 or WP_029296025.1 | -
3-hydroxyacyl-[acyl-carrier-protein] dehydratase (n-C4:0) | (3R)-3-Hydroxyacyl-[acyl-carrier protein] => But-2-enoyl-[acyl-carrier protein] + H2O | cytosol | 4.2.1.58 | - | -
Enoyl-[acyl-carrier-protein] reductase (NADH) (n-C4:0) | But-2-enoyl-[acyl-carrier protein] + H+ + NADH => Butyryl-ACP (n-C4:0ACP) + NAD+ | cytosol | 2.3.1.- | WP_029292997.1 | -
3-oxoacyl-[acyl-carrier-protein] synthase (n-C6:0) | Butyryl-ACP (n-C4:0ACP) + H+ + Malonyl-[acyl-carrier protein] => 3-Oxohexanoyl-[acyl-carrier protein] + Acyl carrier protein + CO2 | cytosol | 2.3.1.86 | WP_029295536.1 or WP_029296448.1 or WP_029296476.1 or WP_029296914.1 or WP_082444954.1 | -
3-oxoacyl-[acyl-carrier-protein] reductase (n-C6:0) | 3-Oxohexanoyl-[acyl-carrier protein] + H+ + NADPH <=> (R)-3-Hydroxyhexanoyl-[acyl-carrier protein] + NADP+ | cytosol | 2.3.1.86 | WP_029295676.1 or WP_029296025.1 | -
3-hydroxyacyl-[acyl-carrier-protein] dehydratase (n-C6:0) | (R)-3-Hydroxyhexanoyl-[acyl-carrier protein] => H2O + Trans-Hex-2-enoyl-[acyl-carrier protein] | cytosol | 4.2.1.59 | - | -
Enoyl-[acyl-carrier-protein] reductase (NADH) (n-C6:0) | H+ + NADH + Trans-Hex-2-enoyl-[acyl-carrier protein] => Hexanoyl-ACP (n-C6:0ACP) + NAD+ | cytosol | 2.3.1.- | WP_029292997.1 | -
3-oxoacyl-[acyl-carrier-protein] synthase (n-C8:0) | H+ + Hexanoyl-ACP (n-C6:0ACP) + Malonyl-[acyl-carrier protein] => 3-Oxooctanoyl-[acyl-carrier protein] + Acyl carrier protein + CO2 | cytosol | 2.3.1.86 | WP_029295536.1 or WP_029296448.1 or WP_029296476.1 or WP_029296914.1 or WP_082444954.1 | -
3-oxoacyl-[acyl-carrier-protein] reductase (n-C8:0) | 3-Oxooctanoyl-[acyl-carrier protein] + H+ + NADPH <=> (R)-3-Hydroxyoctanoyl-[acyl-carrier protein] + NADP+ | cytosol | 2.3.1.86 | WP_029295676.1 or WP_029296025.1 | -
3-hydroxyacyl-[acyl-carrier-protein] dehydratase (n-C8:0) | (R)-3-Hydroxyoctanoyl-[acyl-carrier protein] => H2O + Trans-Oct-2-enoyl-[acyl-carrier protein] | cytosol | 4.2.1.59 | - | -
Enoyl-[acyl-carrier-protein] reductase (NADH) (n-C8:0) | H+ + NADH + Trans-Oct-2-enoyl-[acyl-carrier protein] => NAD+ + Octanoyl-ACP (n-C8:0ACP) | cytosol | 2.3.1.- | WP_029292997.1 | -
3-oxoacyl-[acyl-carrier-protein] synthase (n-C10:0) | H+ + Malonyl-[acyl-carrier protein] + Octanoyl-ACP (n-C8:0ACP) => 3-Oxodecanoyl-[acyl-carrier protein] + Acyl carrier protein + CO2 | cytosol | 2.3.1.86 | WP_029295536.1 or WP_029296448.1 or WP_029296476.1 or WP_029296914.1 or WP_082444954.1 | -
3-oxoacyl-[acyl-carrier-protein] reductase (n-C10:0) | 3-Oxodecanoyl-[acyl-carrier protein] + H+ + NADPH <=> (R)-3-Hydroxydecanoyl-[acyl-carrier protein] + NADP+ | cytosol | 2.3.1.86 | WP_029295676.1 or WP_029296025.1 | -
3-hydroxyacyl-[acyl-carrier-protein] dehydratase (n-C10:0) | (R)-3-Hydroxydecanoyl-[acyl-carrier protein] => H2O + Trans-Dec-2-enoyl-[acyl-carrier protein] | cytosol | 4.2.1.59 | - | -
Enoyl-[acyl-carrier-protein] reductase (NADH) (n-C10:0) | H+ + NADH + Trans-Dec-2-enoyl-[acyl-carrier protein] => Decanoyl-ACP (n-C10:0ACP) + NAD+ | cytosol | 2.3.1.- | WP_029292997.1 | -
3-oxoacyl-[acyl-carrier-protein] synthase (n-C12:0) | Decanoyl-ACP (n-C10:0ACP) + H+ + Malonyl-[acyl-carrier protein] => 3-Oxododecanoyl-[acyl-carrier protein] + Acyl carrier protein + CO2 | cytosol | 2.3.1.86 | WP_029295536.1 or WP_029296448.1 or WP_029296476.1 or WP_029296914.1 or WP_082444954.1 | -
3-oxoacyl-[acyl-carrier-protein] reductase (n-C12:0) | 3-Oxododecanoyl-[acyl-carrier protein] + H+ + NADPH <=> (R)-3-Hydroxydodecanoyl-[acyl-carrier protein] + NADP+ | cytosol | 2.3.1.86 | WP_029295676.1 or WP_029296025.1 | -
3-hydroxyacyl-[acyl-carrier-protein] dehydratase (n-C12:0) | (R)-3-Hydroxydodecanoyl-[acyl-carrier protein] => H2O + Trans-Dodec-2-enoyl-[acyl-carrier protein] | cytosol | 4.2.1.59 | - | -
Enoyl-[acyl-carrier-protein] reductase (NADH) (n-C12:0) | H+ + NADH + Trans-Dodec-2-enoyl-[acyl-carrier protein] => Dodecanoyl-ACP (n-C12:0ACP) + NAD+ | cytosol | 2.3.1.- | WP_029292997.1 | -
3-oxoacyl-[acyl-carrier-protein] synthase (n-C14:0) | Dodecanoyl-ACP (n-C12:0ACP) + H+ + Malonyl-[acyl-carrier protein] => 3-Oxotetradecanoyl-[acyl-carrier protein] + Acyl carrier protein + CO2 | cytosol | 2.3.1.86 | WP_029295536.1 or WP_029296448.1 or WP_029296476.1 or WP_029296914.1 or WP_082444954.1 | -
3-oxoacyl-[acyl-carrier-protein] reductase (n-C14:0) | 3-Oxotetradecanoyl-[acyl-carrier protein] + H+ + NADPH <=> (R)-3-Hydroxytetradecanoyl-[acyl-carrier protein] + NADP+ | cytosol | 2.3.1.86 | WP_029295676.1 or WP_029296025.1 | -
3-hydroxyacyl-[acyl-carrier-protein] dehydratase (n-C14:0) | (R)-3-Hydroxytetradecanoyl-[acyl-carrier protein] => H2O + Trans-Tetradec-2-enoyl-[acyl-carrier protein] | cytosol | 4.2.1.59 | - | -
Enoyl-[acyl-carrier-protein] reductase (NADH) (n-C14:0) | H+ + NADH + Trans-Tetradec-2-enoyl-[acyl-carrier protein] => Myristoyl-ACP (n-C14:0ACP) + NAD+ | cytosol | 2.3.1.- | WP_029292997.1 | -
3-oxoacyl-[acyl-carrier-protein] synthase (n-C16:0) | H+ + Malonyl-[acyl-carrier protein] + Myristoyl-ACP (n-C14:0ACP) => 3-Oxohexadecanoyl-[acyl-carrier protein] + Acyl carrier protein + CO2 | cytosol | 2.3.1.86 | WP_029295536.1 or WP_029296448.1 or WP_029296476.1 or WP_029296914.1 or WP_082444954.1 | -
3-oxoacyl-[acyl-carrier-protein] reductase (n-C16:0) | 3-Oxohexadecanoyl-[acyl-carrier protein] + H+ + NADPH <=> R-3-hydroxypalmitoyl-[acyl-carrier protein] + NADP+ | cytosol | 2.3.1.86 | WP_029295676.1 or WP_029296025.1 | -
3-hydroxyacyl-[acyl-carrier-protein] dehydratase (n-C16:0) | R-3-hydroxypalmitoyl-[acyl-carrier protein] => H2O + Trans-Hexadec-2-enoyl-[acyl-carrier protein] | cytosol | 4.2.1.59 | - | -
Enoyl-[acyl-carrier-protein] reductase (NADH) (n-C16:0) | H+ + NADH + Trans-Hexadec-2-enoyl-[acyl-carrier protein] => NAD+ + Palmitoyl-ACP (n-C16:0ACP) | cytosol | 1.3.1.9 | WP_029292997.1 | -
3-oxoacyl-[acyl-carrier-protein] synthase (n-C18:0) | H+ + Malonyl-[acyl-carrier protein] + Palmitoyl-ACP (n-C16:0ACP) => 3-Oxooctadecanoyl-[acyl-carrier protein] + Acyl carrier protein + CO2 | cytosol | 2.3.1.41 | WP_029295536.1 or WP_029296448.1 or WP_029296476.1 or WP_029296914.1 or WP_082444954.1 | -
3-oxoacyl-[acyl-carrier-protein] reductase (n-C18:0) | 3-Oxooctadecanoyl-[acyl-carrier protein] + H+ + NADPH <=> (R)-3-Hydroxyoctadecanoyl-[acyl-carrier protein] + NADP+ | cytosol | 1.1.1.100 | WP_029295676.1 or WP_029296025.1 | -
3-hydroxyacyl-[acyl-carrier-protein] dehydratase (n-C18:0) | (R)-3-Hydroxyoctadecanoyl-[acyl-carrier protein] => H2O + Trans-octadec-2-enoyl-[acyl-carrier protein] | cytosol | 4.2.1.61 | - | -
Enoyl-[acyl-carrier-protein] reductase (NADH) (n-C18:0) | H+ + NADH + Trans-octadec-2-enoyl-[acyl-carrier protein] => NAD+ + Octadecanoyl-ACP (n-C18:0ACP) | cytosol | 1.3.1.9 | WP_029292997.1 | -
Enoyl-[acyl-carrier-protein] reductase (NADPH) (n-C18:0) | H+ + NADPH + Trans-octadec-2-enoyl-[acyl-carrier protein] => NADP+ + Octadecanoyl-ACP (n-C18:0ACP) | cytosol | 1.3.1.10 | WP_029292997.1 | -
Acyl-[acyl-carrier-protein] synthetase (n-C14:0) | Acyl carrier protein + ATP + Tetradecanoate (n-C14:0) => AMP + Myristoyl-ACP (n-C14:0ACP) + Diphosphate | cytosol | 6.2.1.20 | - | -
Fatty-acyl-ACP hydrolase | H2O + Myristoyl-ACP (n-C14:0ACP) => Acyl carrier protein + H+ + Tetradecanoate (n-C14:0) | cytosol | 3.1.2.14 | WP_029295724.1 | -
Acyl-[acyl-carrier-protein] synthetase  (n-C14:1) | Acyl carrier protein + ATP + Tetradecenoate (n-C14:1) => AMP + Diphosphate + Cis-tetradec-7-enoyl-[acyl-carrier protein] (n-C14:1) | cytosol | 6.2.1.20 | - | -
3-oxoacyl-[acyl-carrier-protein] synthase (n-C16:1) | H+ + Malonyl-[acyl-carrier protein] + Cis-tetradec-7-enoyl-[acyl-carrier protein] (n-C14:1) => 3-oxo-cis-palm-9-eoyl-[acyl-carrier protein] + Acyl carrier protein + CO2 | cytosol | 2.3.1.41 | WP_029295536.1 or WP_029296448.1 or WP_029296476.1 or WP_029296914.1 or WP_082444954.1 | -
3-oxoacyl-[acyl-carrier-protein] reductase (n-C16:1) | 3-oxo-cis-palm-9-eoyl-[acyl-carrier protein] + H+ + NADPH => (R)-3-hydroxy-cis-palm-9-eoyl-[acyl-carrier protein] + NADP+ | cytosol | 1.1.1.100 | WP_029295676.1 or WP_029296025.1 | -
3-hydroxyacyl-[acyl-carrier-protein] dehydratase (n-C16:1) | (R)-3-hydroxy-cis-palm-9-eoyl-[acyl-carrier protein] => H2O + Trans-3-cis-9-palmitoleoyl-[acyl-carrier protein] | cytosol | 4.2.1.61 | - | -
Enoyl-[acyl-carrier-protein] reductase (NADH) (n-C16:1) | H+ + NADH + Trans-3-cis-9-palmitoleoyl-[acyl-carrier protein] => Cis-hexadec-9-enoyl-[acyl-carrier protein] (n-C16:1) + NAD+ | cytosol | 1.3.1.9 | WP_029292997.1 | -
3-oxoacyl-[acyl-carrier-protein] synthase (n-C18:1) | H+ + Cis-hexadec-9-enoyl-[acyl-carrier protein] (n-C16:1) + Malonyl-[acyl-carrier protein] => 3-oxo-cis-vacc-11-enoyl-[acyl-carrier protein] + Acyl carrier protein + CO2 | cytosol | 2.3.1.179 | WP_029295536.1 or WP_029296448.1 or WP_029296476.1 or WP_029296914.1 or WP_082444954.1 | -
3-oxoacyl-[acyl-carrier-protein] reductase (n-C18:1) | 3-oxo-cis-vacc-11-enoyl-[acyl-carrier protein] + H+ + NADPH => (R)-3-hydroxy-cis-vacc-11-enoyl-[acyl-carrier protein] + NADP+ | cytosol | 1.1.1.100 | WP_029295676.1 or WP_029296025.1 | -
3-hydroxyacyl-[acyl-carrier-protein] dehydratase (n-C18:1) | (R)-3-hydroxy-cis-vacc-11-enoyl-[acyl-carrier protein] => H2O + Trans-3-cis-11-vacceoyl-[acyl-carrier protein] | cytosol | 4.2.1.61 | - | -
Enoyl-[acyl-carrier-protein] reductase (NADH) (n-C18:1) | H+ + NADH + Trans-3-cis-11-vacceoyl-[acyl-carrier protein] => NAD+ + Cis-octadec-11-enoyl-[acyl-carrier protein] (n-C18:1) | cytosol | 1.3.1.9 | WP_029292997.1 | -
Enoyl-[acyl-carrier-protein] reductase (NADPH) (n-C18:1) | H+ + NADPH + Trans-3-cis-11-vacceoyl-[acyl-carrier protein] => NADP+ + Cis-octadec-11-enoyl-[acyl-carrier protein] (n-C18:1) | cytosol | 1.3.1.10 | WP_029292997.1 | -
Acyl-[acyl-carrier-protein] synthetase  (n-C16:1) | Acyl carrier protein + ATP + Hexadecenoate (n-C16:1) => AMP + Cis-hexadec-9-enoyl-[acyl-carrier protein] (n-C16:1) + Diphosphate | cytosol | - | - | -
Fatty-acyl-ACP hydrolase | H2O + Cis-hexadec-9-enoyl-[acyl-carrier protein] (n-C16:1) => Acyl carrier protein + H+ + Hexadecenoate (n-C16:1) | cytosol | 3.1.2.14 | WP_029295724.1 | -
Acyl-[acyl-carrier-protein] synthetase  (n-C12:0) | Acyl carrier protein + ATP + Dodecanoate (n-C12:0) => AMP + Dodecanoyl-ACP (n-C12:0ACP) + Diphosphate | cytosol | 6.2.1. | - | -
Acyl-[acyl-carrier-protein] synthetase  (n-C10:0) | Acyl carrier protein + ATP + Decanoate (n-C10:0) => AMP + Decanoyl-ACP (n-C10:0ACP) + Diphosphate | cytosol | 6.2.1.20 | - | -
Fatty-acyl-ACP hydrolase | Decanoyl-ACP (n-C10:0ACP) + H2O => Acyl carrier protein + Decanoate (n-C10:0) + H+ | cytosol | 3.1.2.21 | WP_029295724.1 | -
Acyl-[acyl-carrier-protein] synthetase  (n-C8:0) | Acyl carrier protein + ATP + Octanoate (n-C8:0) => AMP + Octanoyl-ACP (n-C8:0ACP) + Diphosphate | cytosol | 6.2.1. | - | -
Fatty-acyl-ACP hydrolase | H2O + Octanoyl-ACP (n-C8:0ACP) => Acyl carrier protein + H+ + Octanoate (n-C8:0) | cytosol | 3.1.2.21 | WP_029295724.1 | -
Enoyl-[acyl-carrier-protein] reductase (NADPH) (n-C16:1) | H+ + NADPH + Trans-3-cis-9-palmitoleoyl-[acyl-carrier protein] => Cis-hexadec-9-enoyl-[acyl-carrier protein] (n-C16:1) + NADP+ | cytosol | 1.3.1.10 | WP_029292997.1 | -
Fatty-acyl-ACP hydrolase | H2O + Cis-tetradec-7-enoyl-[acyl-carrier protein] (n-C14:1) => Acyl carrier protein + H+ + Tetradecenoate (n-C14:1) | cytosol | 3.1.2.14 | WP_029295724.1 | -
Fatty-acyl-ACP hydrolase | H2O + Palmitoyl-ACP (n-C16:0ACP) => Acyl carrier protein + H+ + Hexadecanoate (n-C16:0) | cytosol | 3.1.2.14 | WP_029295724.1 | -
Enoyl-[acyl-carrier-protein] reductase (NADPH) (n-C16:0) | H+ + NADPH + Trans-Hexadec-2-enoyl-[acyl-carrier protein] => NADP+ + Palmitoyl-ACP (n-C16:0ACP) | cytosol | 1.3.1.10 | WP_029292997.1 | -
Enoyl-[acyl-carrier-protein] reductase (NADPH) (n-C14:0) | H+ + NADPH + Trans-Tetradec-2-enoyl-[acyl-carrier protein] => Myristoyl-ACP (n-C14:0ACP) + NADP+ | cytosol | 2.3.1.86 | WP_029292997.1 | -
Enoyl-[acyl-carrier-protein] reductase (NADPH) (n-C12:0) | H+ + NADPH + Trans-Dodec-2-enoyl-[acyl-carrier protein] => Dodecanoyl-ACP (n-C12:0ACP) + NADP+ | cytosol | 2.3.1.86 | WP_029292997.1 | -
Enoyl-[acyl-carrier-protein] reductase (NADPH) (n-C10:0) | H+ + NADPH + Trans-Dec-2-enoyl-[acyl-carrier protein] => Decanoyl-ACP (n-C10:0ACP) + NADP+ | cytosol | 2.3.1.86 | WP_029292997.1 | -
Trans-2-decenoyl-ACP isomerase | Trans-Dec-2-enoyl-[acyl-carrier protein] <=> Cis-dec-3-enoyl-[acyl-carrier protein] (n-C10:1) | cytosol | - | - | -
3-oxoacyl-[acyl-carrier-protein] synthase (n-C12:1) | Cis-dec-3-enoyl-[acyl-carrier protein] (n-C10:1) + H+ + Malonyl-[acyl-carrier protein] => 3-oxo-cis-dodec-5-enoyl-[acyl-carrier protein] + Acyl carrier protein + CO2 | cytosol | 2.3.1.41 | WP_029295536.1 or WP_029296448.1 or WP_029296476.1 or WP_029296914.1 or WP_082444954.1 | -
3-oxoacyl-[acyl-carrier-protein] reductase (n-C12:1) | 3-oxo-cis-dodec-5-enoyl-[acyl-carrier protein] + H+ + NADPH => (R)-3-hydroxy-cis-dodec-5-enoyl-[acyl-carrier protein] + NADP+ | cytosol | 1.1.1.100 | WP_029295676.1 or WP_029296025.1 | -
3-hydroxyacyl-[acyl-carrier-protein] dehydratase (n-C12:1) | (R)-3-hydroxy-cis-dodec-5-enoyl-[acyl-carrier protein] => H2O + Trans-3-cis-5-dodecenoyl-[acyl-carrier protein] | cytosol | 4.2.1.61 | - | -
Enoyl-[acyl-carrier-protein] reductase (NADH) (n-C12:1) | H+ + NADH + Trans-3-cis-5-dodecenoyl-[acyl-carrier protein] => Cis-dodec-5-enoyl-[acyl-carrier protein] (n-C12:1) + NAD+ | cytosol | 1.3.1.9 | WP_029292997.1 | -
3-oxoacyl-[acyl-carrier-protein] synthase (n-C14:1) | Cis-dodec-5-enoyl-[acyl-carrier protein] (n-C12:1) + H+ + Malonyl-[acyl-carrier protein] => 3-oxo-cis-myristol-7-eoyl-[acyl-carrier protein] + Acyl carrier protein + CO2 | cytosol | 2.3.1.41 | WP_029295536.1 or WP_029296448.1 or WP_029296476.1 or WP_029296914.1 or WP_082444954.1 | -
3-oxoacyl-[acyl-carrier-protein] reductase (n-C14:1) | 3-oxo-cis-myristol-7-eoyl-[acyl-carrier protein] + H+ + NADPH => (R)-3-hydroxy-cis-myristol-7-eoyl-[acyl-carrier protein] + NADP+ | cytosol | 1.1.1.100 | WP_029295676.1 or WP_029296025.1 | -
3-hydroxyacyl-[acyl-carrier-protein] dehydratase (n-C14:1) | (R)-3-hydroxy-cis-myristol-7-eoyl-[acyl-carrier protein] => H2O + Trans-3-cis-7-myristoleoyl-[acyl-carrier protein] | cytosol | 4.2.1.61 | - | -
Enoyl-[acyl-carrier-protein] reductase (NADH) (n-C14:1) | H+ + NADH + Trans-3-cis-7-myristoleoyl-[acyl-carrier protein] => NAD+ + Cis-tetradec-7-enoyl-[acyl-carrier protein] (n-C14:1) | cytosol | 1.3.1.9 | WP_029292997.1 | -
Enoyl-[acyl-carrier-protein] reductase (NADPH) (n-C14:1) | H+ + NADPH + Trans-3-cis-7-myristoleoyl-[acyl-carrier protein] => NADP+ + Cis-tetradec-7-enoyl-[acyl-carrier protein] (n-C14:1) | cytosol | 1.3.1.10 | WP_029292997.1 | -
Enoyl-[acyl-carrier-protein] reductase (NADPH) (n-C12:1) | H+ + NADPH + Trans-3-cis-5-dodecenoyl-[acyl-carrier protein] => Cis-dodec-5-enoyl-[acyl-carrier protein] (n-C12:1) + NADP+ | cytosol | 1.3.1.10 | WP_029292997.1 | -
Enoyl-[acyl-carrier-protein] reductase (NADPH) (n-C8:0) | H+ + NADPH + Trans-Oct-2-enoyl-[acyl-carrier protein] => NADP+ + Octanoyl-ACP (n-C8:0ACP) | cytosol | 2.3.1.86 | WP_029292997.1 | -
Enoyl-[acyl-carrier-protein] reductase (NADPH) (n-C6:0) | H+ + NADPH + Trans-Hex-2-enoyl-[acyl-carrier protein] => Hexanoyl-ACP (n-C6:0ACP) + NADP+ | cytosol | 2.3.1.86 | WP_029292997.1 | -
Enoyl-[acyl-carrier-protein] reductase (NADPH) (n-C4:0) | But-2-enoyl-[acyl-carrier protein] + H+ + NADPH => Butyryl-ACP (n-C4:0ACP) + NADP+ | cytosol | 2.3.1.86 | WP_029292997.1 | -
D-alanine-D-alanine ligase (reversible) | 2 D-Alanine + ATP <=> ADP + D-Alanyl-D-alanine + H+ + Phosphate | cytosol | 6.3.2.4 | WP_029298693.1 | -
UDP-N-acetylmuramoyl-L-alanyl-D-glutamyl-meso-2,6-diaminopimeloyl-D-alanyl-D-alanine synthetase | D-Alanyl-D-alanine + ATP + UDP-N-acetylmuramoyl-L-alanyl-D-gamma-glutamyl-meso-2,6-diaminopimelate => ADP + H+ + Phosphate + UDP-N-acetylmuramoyl-L-alanyl-D-glutamyl-meso-2,6-diaminopimeloyl-D-alanyl-D-alanine | cytosol | 6.3.2.10 | WP_029296877.1 | -
Phospho-N-acetylmuramoyl-pentapeptide-transferase (meso-2,6-diaminopimelate) | Undecaprenyl phosphate + UDP-N-acetylmuramoyl-L-alanyl-D-glutamyl-meso-2,6-diaminopimeloyl-D-alanyl-D-alanine => Undecaprenyl-diphospho-N-acetylmuramoyl-L-alanyl-D-glutamyl-meso-2,6-diaminopimeloyl-D-alanyl-D-alanine + UMP | cytosol | 2.7.8.13 | WP_029298349.1 | -
UDP-N-acetylglucosamine-N-acetylmuramyl-(pentapeptide)pyrophosphoryl-undecaprenol N-acetylglucosamine transferase | UDP-N-acetyl-D-glucosamine + Undecaprenyl-diphospho-N-acetylmuramoyl-L-alanyl-D-glutamyl-meso-2,6-diaminopimeloyl-D-alanyl-D-alanine => H+ + Undecaprenyl-diphospho-N-acetylmuramoyl-(N-acetylglucosamine)-L-ala-D-glu-meso-2,6-diaminopimeloyl-D-ala-D-ala + UDP | cytosol | 2.4.1.227 | WP_051686440.1 | -
Fatty-acid-CoA thioesterase (tetradecanoate) | H2O + Tetradecanoyl-CoA (n-C14:0CoA) => CoA + H+ + Tetradecanoate (n-C14:0) | cytosol | 3.1.2.2 | WP_029296412.1 | -
Fatty-acid-CoA thioesterase (hexadecanoate) | H2O + Palmitoyl-CoA (n-C16:0CoA) => CoA + H+ + Hexadecanoate (n-C16:0) | cytosol | 3.1.2.22 | WP_029296412.1 | -
Fatty-acid-CoA ligase (tetradecenoate transport via vectoral Co-A coupling) | ATP [cytosol] + CoA [cytosol] + H+ [periplasm] + Tetradecenoate (n-C14:1) [periplasm] => AMP [cytosol] + H+ [cytosol] + Diphosphate [cytosol] + Tetradecenoyl-CoA (n-C14:1CoA) [cytosol] | several | - | - | -
Fatty-acid-CoA ligase (hexadecenoate transport via vectoral Co-A coupling) | ATP [cytosol] + CoA [cytosol] + H+ [periplasm] + Hexadecenoate (n-C16:1) [periplasm] => AMP [cytosol] + H+ [cytosol] + Hexadecenoyl-CoA (n-C16:1CoA) [cytosol] + Diphosphate [cytosol] | several | - | - | -
Fatty-acid-CoA thioesterase (hexadecenoate) | H2O + Hexadecenoyl-CoA (n-C16:1CoA) => CoA + H+ + Hexadecenoate (n-C16:1) | cytosol | - | WP_029296412.1 | -
Glucosamine-1-phosphate N-acetyltransferase | Acetyl-CoA + D-Glucosamine 1-phosphate => N-Acetyl-D-glucosamine 1-phosphate + CoA + H+ | cytosol | 2.3.1.157 | WP_029295300.1 | -
UDP-N-acetylglucosamine diphosphorylase | N-Acetyl-D-glucosamine 1-phosphate + H+ + UTP => Diphosphate + UDP-N-acetyl-D-glucosamine | cytosol | 2.7.7.23 | WP_029295300.1 | -
UDP-N-acetylglucosamine 1-carboxyvinyltransferase | Phosphoenolpyruvate + UDP-N-acetyl-D-glucosamine => Phosphate + UDP-N-acetyl-3-O-(1-carboxyvinyl)-D-glucosamine | cytosol | 2.5.1.7 | WP_029294553.1 | -
UDP-N-acetylenolpyruvoylglucosamine reductase | H+ + NADPH + UDP-N-acetyl-3-O-(1-carboxyvinyl)-D-glucosamine => NADP+ + UDP-N-acetylmuramate | cytosol | 1.3.1.98 | WP_029294544.1 | -
UDP-N-acetylmuramoyl-L-alanine synthetase | L-Alanine + ATP + UDP-N-acetylmuramate => ADP + H+ + Phosphate + UDP-N-acetylmuramoyl-L-alanine | cytosol | 6.3.2.8 | WP_029298357.1 or WP_029298970.1 | -
UDP-N-acetylmuramoyl-L-alanyl-D-glutamate synthetase | ATP + D-Glutamate + UDP-N-acetylmuramoyl-L-alanine => ADP + H+ + Phosphate + UDP-N-acetylmuramoyl-L-alanyl-D-glutamate | cytosol | 6.3.2.9 | WP_029298351.1 | -
UDP-N-acetylmuramoyl-L-alanyl-D-glutamyl-meso-2,6-diaminopimelate synthetase | Meso-2,6-Diaminoheptanedioate + ATP + UDP-N-acetylmuramoyl-L-alanyl-D-glutamate => ADP + H+ + Phosphate + UDP-N-acetylmuramoyl-L-alanyl-D-gamma-glutamyl-meso-2,6-diaminopimelate | cytosol | 6.3.2.13 | WP_029298345.1 | -
Alpha-D-glucose cytidylyltransferase | CTP + D-Glucose 1-phosphate + H+ <=> Diphosphate + CDP-glucose | cytosol | 2.7.7.33 | - | -
CDP glucose 4 6 dehydratase | CDP-glucose => H2O + CDP-4-dehydro-6-deoxy-D-glucose | cytosol | 4.2.1.45 | - | -
CDP 4 dehydro 6 deoxyglucose reductase | H+ + NADH + CDP-4-dehydro-6-deoxy-D-glucose => H2O + NAD+ + CDP-4-dehydro-3-6-dideoxy-D-glucose | cytosol | - | - | -
CDP abequose synthase | H+ + NADH + CDP-4-dehydro-3-6-dideoxy-D-glucose => NAD+ + CDP-abequose | cytosol | - | - | -
Glucose-1-phosphate thymidylyltransferase | DTTP + D-Glucose 1-phosphate + H+ => DTDPglucose + Diphosphate | cytosol | 2.7.7.24 | WP_029297936.1 | -
DTDPglucose 4,6-dehydratase | DTDPglucose => DTDP-4-dehydro-6-deoxy-D-glucose + H2O | cytosol | 4.2.1.46 | WP_029294752.1 or WP_029297934.1 or WP_034689777.1 | -
DTDP-4-dehydrorhamnose 3,5-epimerase | DTDP-4-dehydro-6-deoxy-D-glucose => DTDP-4-dehydro-6-deoxy-L-mannose | cytosol | 5.1.3.13 | WP_029294760.1 | -
DTDP-4-dehydrorhamnose reductase | DTDP-4-dehydro-6-deoxy-L-mannose + H+ + NADPH => DTDP-L-rhamnose + NADP+ | cytosol | 1.1.1.133 | WP_029296532.1 | -
UTP-glucose-1-phosphate uridylyltransferase (irreversible) | D-Glucose 1-phosphate + H+ + UTP => Diphosphate + UDPglucose | cytosol | 2.7.7.9 | WP_029297614.1 | -
UDPglucose 6-dehydrogenase | H2O + 2 NAD+ + UDPglucose => 3 H+ + 2 NADH + UDP-D-glucuronate | cytosol | 1.1.1.22 | WP_029297933.1 | -
Glutamine-fructose-6-phosphate transaminase | D-Fructose 6-phosphate + L-Glutamine => D-Glucosamine 6-phosphate + L-Glutamate | cytosol | 2.6.1.16 | WP_029298451.1 | -
Phosphoglucosamine mutase | D-Glucosamine 1-phosphate <=> D-Glucosamine 6-phosphate | cytosol | 5.4.2.10 | - | -
Glutamate racemase | D-Glutamate <=> L-Glutamate | cytosol | 5.1.1.3 | WP_029298702.1 | -
Murein polymerizing transglycosylase | 2 Undecaprenyl-diphospho-N-acetylmuramoyl-(N-acetylglucosamine)-L-ala-D-glu-meso-2,6-diaminopimeloyl-D-ala-D-ala => 2 H+ + Two linked disacharide pentapeptide murein units (uncrosslinked, middle of chain) + 2 Undecaprenyl diphosphate | extracellular space | - | WP_029297185.1 | -
Murein crosslinking transpeptidase 1A:(A2pm->D-ala) (periplasm) | Two linked disacharide pentapeptide murein units (uncrosslinked, middle of chain) => D-Alanine + Two disacharide linked murein units, pentapeptide crosslinked tetrapeptide (A2pm->D-ala) (middle of chain) | extracellular space | - | WP_029297185.1 | -
Murein crosslinking transpeptidase 1B:(A2pm->A2pm) (periplasm) | Two linked disacharide pentapeptide murein units (uncrosslinked, middle of chain) => D-Alanyl-D-alanine + Two disacharide linked murein units, pentapeptide corsslinked tripeptide (A2pm->A2pm) (middle of chain) | extracellular space | - | WP_029297185.1 | -
Murein polymerizing transglycosylase 2 (three linked units) | Two linked disacharide pentapeptide murein units (uncrosslinked, middle of chain) + Undecaprenyl-diphospho-N-acetylmuramoyl-(N-acetylglucosamine)-L-ala-D-glu-meso-2,6-diaminopimeloyl-D-ala-D-ala => H+ + Three linked disacharide pentapeptide murein units (uncrosslinked, middle of chain) + Undecaprenyl diphosphate | extracellular space | - | WP_029297185.1 | -
Murein crosslinking transpeptidase 1A:(A2pm->D-ala) (periplasm) | Three linked disacharide pentapeptide murein units (uncrosslinked, middle of chain) => 2 D-Alanine + Three disacharide linked murein units (pentapeptide crosslinked tetrapeptide (A2pm->D-ala) tetrapeptide corsslinked tetrapeptide (A2pm->D-ala)) (middle of chain) | extracellular space | - | WP_029297185.1 | -
Undecaprenyl-diphosphatase (periplasm) | H2O + Undecaprenyl diphosphate => H+ + Phosphate + Undecaprenyl phosphate | extracellular space | - | WP_029294282.1 | -
O-antigen Acetyl-Transferase | Acetyl-CoA + Undecaprenyl diphosphate galactose-rhamnose-mannose-abequose => CoA + Undecaprenyl diphosphate galactose-rhamnose-mannose-abequose-acetyl | cytosol | - | - | -
Undecaprenyl-diphosphatase | H2O + Undecaprenyl diphosphate => H+ + Phosphate + Undecaprenyl phosphate | cytosol | - | WP_029294282.1 | -
Undecaprenyl phosphate 4-amino-4-deoxy L-arabinose synthase | Undecaprenyl phosphate + Uridine 5''-diphospho-{beta}-4-deoxy-4-amino-L-arabinose => Undecaprenyl phosphate-4-amino-4-deoxy-L-arabinose + UDP | cytosol | - | WP_029293440.1 | -
GDP-mannose phyrophosphatase | GDP-D-mannose + H2O => GMP + 2 H+ + D-Mannose 1-phosphate | cytosol | 3.6.1.21 | WP_029293538.1 | -
Mannose-1-phosphate guanylyltransferase (GDP) | GDP + H+ + D-Mannose 1-phosphate => GDP-D-mannose + Phosphate | cytosol | 2.7.7.22 | WP_082444924.1 | -

Subsystem: Cell Envelope Biosynthesis